Organism: Henriciella mobilis. Proteins placed by automatic annotation (unreviewed entries).

Sub-pathway: protoheme from protoporphyrin-IX
Step 1 of 1: protoporphyrin ferrochelatase (EC 4.98.1.1); coproporphyrin ferrochelatase (EC 4.99.1.9). Genes: hemH (D1223_01290, A0A399RSX0)
  heme b + 2 H(+) = protoporphyrin IX + Fe(2+) [RHEA:22584]
  Fe-coproporphyrin III + 2 H(+) = coproporphyrin III + Fe(2+) [RHEA:49572]

Pathway: protoheme biosynthesis (porphyrin-containing compound metabolism) in Henriciella mobilis.
